One subsystem of Mouse-GEM, a genome-scale metabolic model of Mus musculus, version 2.1.0: 59 reactions and 39 genes.

1. linoleoyl-CoA,ferrocytochrome b5:oxygen oxidoreductase (6,7 cis-dehydrogenating), EC 1.14.19.3
   H+ + linoleoyl-CoA + NADPH + O2 → gamma-linolenoyl-CoA + 2 H2O + NADP+  (cytosol)
   Genes: Fads2 or Fads1 or Fads3

2. very-long-chain 3-oxoacyl-CoA synthase (gamma-linolenoyl-CoA), EC 2.3.1.199
   gamma-linolenoyl-CoA + H+ + malonyl-CoA → 3-oxo-dihomo-gamma-linolenoyl-CoA + CO2 + CoA  (cytosol)
   Genes: Elovl5 or Elovl1 or Elovl4 or Elovl3 or Elovl7 or Elovl6 or Elovl2
   Evidence: PMID 10970790

3. 3-oxo-dihomo-gamma-linolenoyl-CoA reduction
   3-oxo-dihomo-gamma-linolenoyl-CoA + H+ + NADPH → 3(S)-hydroxy-dihomo-gamma-linolenoyl-CoA + NADP+  (cytosol)

4. 3(S)-hydroxy-dihomo-gamma... to trans-2-cis,cis,cis-8,11,14... conversion
   3(S)-hydroxy-dihomo-gamma-linolenoyl-CoA → H2O + trans-2-cis,cis,cis-8,11,14-eicosatetraenoyl-CoA  (cytosol)

5. very-long-chain enoyl-CoA reductase, EC 1.3.1.93
   H+ + NADPH + trans-2-cis,cis,cis-8,11,14-eicosatetraenoyl-CoA → dihomo-gamma-linolenoyl-CoA + NADP+  (cytosol)
   Genes: Tecr or Tecrl
   Evidence: PMID 10970790

6. fatty acid desaturase (dihomo-gamma-linolenoyl-CoA), EC 1.14.19.-
   dihomo-gamma-linolenoyl-CoA + H+ + NADPH + O2 → arachidonoyl-CoA + 2 H2O + NADP+  (cytosol)
   Genes: Fads2 or Fads1 or Fads3

7. very-long-chain 3-oxoacyl-CoA synthase (arachidonyl-CoA), EC 2.3.1.199
   arachidonoyl-CoA + H+ + malonyl-CoA → 3-oxo-docosa-7,10,13,16-all-cis-tetraenoyl-CoA + CO2 + CoA  (cytosol)
   Genes: Elovl5 or Elovl1 or Elovl4 or Elovl3 or Elovl7 or Elovl6 or Elovl2
   Evidence: PMID 10970790

8. hydroxysteroid 17-beta dehydrogenase, EC 1.1.1.330
   3-oxo-docosa-7,10,13,16-all-cis-tetraenoyl-CoA + H+ + NADPH → 3(S)-hydroxy-docosa-7,10,13,16-all-cis-tetraenoyl-CoA + NADP+  (cytosol)
   Genes: Hsd17b12
   Evidence: PMID 10970790

9. very-long-chain (3R)-3-hydroxyacyl-CoA dehydratase, EC 4.2.1.134
   3(S)-hydroxy-docosa-7,10,13,16-all-cis-tetraenoyl-CoA → (2E,7Z,10Z,13Z,16Z)-docosapentaenoyl-CoA + H2O  (cytosol)
   Genes: Hacd3 or Higd2a or Hacd1 or Hacd4 or Hacd2
   Evidence: PMID 10970790

10. (2E,7Z,10Z,13Z,16Z)-docosapentaenoyl-CoA reduction
   (2E,7Z,10Z,13Z,16Z)-docosapentaenoyl-CoA + H+ + NADPH → (7Z,10Z,13Z,16Z)-docosatetraenoyl-CoA + NADP+  (cytosol)

11. (7Z,10Z,13Z,16Z)-docosatetraenoyl-CoA hydroxylation
   (7Z,10Z,13Z,16Z)-docosatetraenoyl-CoA + H+ + NADPH + O2 → (4Z,7Z,10Z,13Z,16Z)-docosapentaenoyl-CoA + 2 H2O + NADP+  (cytosol)

12. very-long-chain 3-oxoacyl-CoA synthase ((7Z,10Z,13Z,16Z)-docosatetraenoyl-CoA), EC 2.3.1.199
   (7Z,10Z,13Z,16Z)-docosatetraenoyl-CoA + H+ + malonyl-CoA → 3-oxo-tetracosa-9,12,15,18-all-cis-tetraenoyl-CoA + CO2 + CoA  (cytosol)
   Genes: Elovl5 or Elovl1 or Elovl4 or Elovl3 or Elovl7 or Elovl6 or Elovl2

13. hydroxysteroid 17-beta dehydrogenase, EC 1.1.1.330
   3-oxo-tetracosa-9,12,15,18-all-cis-tetraenoyl-CoA + H+ + NADPH → 3(S)-hydroxy-tetracosa-12,15,18,21-all-cis-tetraenoyl-CoA + NADP+  (cytosol)
   Genes: Hsd17b12
   Evidence: PMID 10970790

14. very-long-chain (3R)-3-hydroxyacyl-CoA dehydratase, EC 4.2.1.134
   3(S)-hydroxy-tetracosa-12,15,18,21-all-cis-tetraenoyl-CoA → 2-trans-9,12,15,18-all-cis-tetracosapentaenoyl-CoA + H2O  (cytosol)
   Genes: Hacd3 or Higd2a or Hacd1 or Hacd4 or Hacd2
   Evidence: PMID 10970790

15. very-long-chain enoyl-CoA reductase, EC 1.3.1.93
   2-trans-9,12,15,18-all-cis-tetracosapentaenoyl-CoA + H+ + NADPH → (9Z,12Z,15Z,18Z)-tetracosatetraenoyl-CoA + NADP+  (cytosol)
   Genes: Tecr or Tecrl
   Evidence: PMID 10970790

16. (9Z,12Z,15Z,18Z)-tetracosatetraenoyl-CoA hydroxylation
   (9Z,12Z,15Z,18Z)-tetracosatetraenoyl-CoA + H+ + NADPH + O2 → (6Z,9Z,12Z,15Z,18Z)-tetracosapentaenoyl-CoA + 2 H2O + NADP+  (cytosol)

17. very-long-chain 3-oxoacyl-CoA synthase (dihomo-gamma-linolenoyl-CoA), EC 2.3.1.199
   dihomo-gamma-linolenoyl-CoA + H+ + malonyl-CoA → 3-oxo-docosa-cis,cis,cis-10,13,16-trienoyl-CoA + CO2 + CoA  (cytosol)
   Genes: Elovl5 or Elovl1 or Elovl4 or Elovl3 or Elovl7 or Elovl6 or Elovl2
   Evidence: PMID 10970790

18. hydroxysteroid 17-beta dehydrogenase, EC 1.1.1.330
   3-oxo-docosa-cis,cis,cis-10,13,16-trienoyl-CoA + H+ + NADPH → 3(S)-hydroxy-10,13,16-all-cis-docosatrienoyl-CoA + NADP+  (cytosol)
   Genes: Hsd17b12
   Evidence: PMID 10970790

19. very-long-chain (3R)-3-hydroxyacyl-CoA dehydratase, EC 4.2.1.134
   3(S)-hydroxy-10,13,16-all-cis-docosatrienoyl-CoA → H2O + trans,cis,cis,cis-2,10,13,16-docosatetraenoyl-CoA  (cytosol)
   Genes: Hacd3 or Higd2a or Hacd1 or Hacd4 or Hacd2
   Evidence: PMID 10970790

20. very-long-chain enoyl-CoA reductase, EC 1.3.1.93
   H+ + NADPH + trans,cis,cis,cis-2,10,13,16-docosatetraenoyl-CoA → 10,13,16-docosatrienoyl-CoA + NADP+  (cytosol)
   Genes: Tecr or Tecrl
   Evidence: PMID 10970790

21. acyl-CoA oxidase ((6Z,9Z,12Z,15Z,18Z)-tetracosapentaenoyl-CoA), EC 1.3.3.6
   (6Z,9Z,12Z,15Z,18Z)-tetracosapentaenoyl-CoA + FAD → FADH2 + trans-2-all-cis-6,9,12,15,18-tetracosahexaenoyl-CoA  (peroxisome)
   Genes: Acox3 or Acox1
   Evidence: PMID 11734209

22. enoyl-CoA hydratase (trans-2-all-cis-6,9,12,15,18-tetracosahexaenoyl-CoA), EC 4.2.1.17
   H2O + trans-2-all-cis-6,9,12,15,18-tetracosahexaenoyl-CoA → 3(S)-hydroxy-tetracosa-6,9,12,15,18-all-cis-pentaenoyl-CoA  (peroxisome)
   Genes: Hadha and Ehhadh and Eci1 and Eci2
   Evidence: PMID 11734209

23. 3-hydroxyacyl-CoA dehydrogenase (3(S)-hydroxy-tetracosa...), EC 1.1.1.35, 1.1.1.211
   3(S)-hydroxy-tetracosa-6,9,12,15,18-all-cis-pentaenoyl-CoA + NAD+ → 3-oxo-all-cis-6,9,12,15,18-tetracosapentaenoyl-CoA + H+ + NADH  (peroxisome)
   Genes: (Acaa1a or Acaa1b) and Ehhadh and Hsd17b4
   Evidence: PMID 11734209

24. (4Z,7Z,10Z,13Z,16Z)-docosapentaenoyl-CoA:acetyl-CoA C-acyltransferase, EC 2.3.1.16
   3-oxo-all-cis-6,9,12,15,18-tetracosapentaenoyl-CoA + CoA → (4Z,7Z,10Z,13Z,16Z)-docosapentaenoyl-CoA + acetyl-CoA  (peroxisome)
   Genes: (Acaa1a or Acaa1b) and Myo5b
   Evidence: PMID 11734209

25. acetyl-CoA C-acyltransferase ((4Z,7Z,10Z)-hexadecatrienoyl-CoA), EC 2.3.1.16
   (4Z,7Z,10Z)-hexadecatrienoyl-CoA + acetyl-CoA ⇌ 3-oxo-(6Z,9Z,12Z)-octadecatrienoyl-CoA + CoA  (peroxisome)
   Genes: (Acaa1a or Acaa1b) and Myo5b
   Evidence: PMID 10407780, 7775433

26. 3-hydroxyacyl-CoA dehydrogenase (3(S)-hydroxy-(6Z,9Z,12Z)-octadecatrienoyl-CoA), EC 1.1.1.35, 1.1.1.211
   3(S)-hydroxy-(6Z,9Z,12Z)-octadecatrienoyl-CoA + NAD+ ⇌ 3-oxo-(6Z,9Z,12Z)-octadecatrienoyl-CoA + H+ + NADH  (peroxisome)
   Genes: (Acaa1a or Acaa1b) and Ehhadh and Hsd17b4
   Evidence: PMID 10407780, 7775433

27. very-long-chain 3-oxoacyl-CoA synthase (linoleoyl-CoA), EC 2.3.1.199
   H+ + linoleoyl-CoA + malonyl-CoA → 3-oxoeicosa-cis,cis-11,14-dienoyl-CoA + CO2 + CoA  (cytosol)
   Genes: Elovl5 or Elovl1 or Elovl4 or Elovl3 or Elovl7 or Elovl6 or Elovl2
   Evidence: PMID 10970790

28. hydroxysteroid 17-beta dehydrogenase (3-oxoeicosa-cis,cis-11,14-dienoyl-CoA), EC 1.1.1.330
   3-oxoeicosa-cis,cis-11,14-dienoyl-CoA + H+ + NADPH → (3S)-hydroxy-eicosa-cis,cis-11,14-dienoyl-CoA + NADP+  (cytosol)
   Genes: Hsd17b12
   Evidence: PMID 10970790

29. very-long-chain (3R)-3-hydroxyacyl-CoA dehydratase, EC 4.2.1.134
   (3S)-hydroxy-eicosa-cis,cis-11,14-dienoyl-CoA → H2O + trans,cis,cis-2,11,14-eicosatrienoyl-CoA  (cytosol)
   Genes: Hacd3 or Higd2a or Hacd1 or Hacd4 or Hacd2
   Evidence: PMID 10970790

30. very-long-chain enoyl-CoA reductase (trans,cis,cis-2,11,14-eicosatrienoyl-CoA), EC 1.3.1.93
   H+ + NADPH + trans,cis,cis-2,11,14-eicosatrienoyl-CoA → (11Z,14Z)-eicosadienoyl-CoA + NADP+  (cytosol)
   Genes: Tecr or Tecrl
   Evidence: PMID 10970790

31. very-long-chain 3-oxoacyl-CoA synthase ((11Z,14Z)-eicosadienoyl-CoA), EC 2.3.1.199
   (11Z,14Z)-eicosadienoyl-CoA + H+ + malonyl-CoA → 3-oxodocasa-cis,cis-13,16-dienoyl-CoA + CO2 + CoA  (cytosol)
   Genes: Elovl5 or Elovl1 or Elovl4 or Elovl3 or Elovl7 or Elovl6 or Elovl2
   Evidence: PMID 10970790

32. hydroxysteroid 17-beta dehydrogenase (3-oxodocasa-cis,cis-13,16-dienoyl-CoA), EC 1.1.1.330
   3-oxodocasa-cis,cis-13,16-dienoyl-CoA + H+ + NADPH → (3S)-hydroxy-docasa-cis,cis-13,16-dienoyl-CoA + NADP+  (cytosol)
   Genes: Hsd17b12
   Evidence: PMID 10970790

33. very-long-chain (3R)-3-hydroxyacyl-CoA dehydratase, EC 4.2.1.134
   (3S)-hydroxy-docasa-cis,cis-13,16-dienoyl-CoA → H2O + trans,cis,cis-2,13,16-docasatrienoyl-CoA  (cytosol)
   Genes: Hacd3 or Higd2a or Hacd1 or Hacd4 or Hacd2
   Evidence: PMID 10970790

34. very-long-chain enoyl-CoA reductase (trans,cis,cis-2,13,16-docasatrienoyl-CoA), EC 1.3.1.93
   H+ + NADPH + trans,cis,cis-2,13,16-docasatrienoyl-CoA → (13Z,16Z)-docosadienoyl-CoA + NADP+  (cytosol)
   Genes: Tecr or Tecrl
   Evidence: PMID 10970790

35. medium-chain acyl-CoA dehydrogenase (arachidonyl-CoA), EC 1.3.8.7, 1.3.8.8, 1.3.8.9, 1.3.99.-
   arachidonoyl-CoA + FAD → 2-trans-cis,cis,cis,cis-4,8,11,14-eicosapentaenoyl-CoA + FADH2  (mitochondria)
   Genes: Acadvl or Acadl or Acadm or Acad9
   Evidence: PMID 10407780, 7775433

36. enoyl-CoA delta isomerase, EC 5.3.3.8
   2-trans-cis,cis,cis,cis-4,8,11,14-eicosapentaenoyl-CoA → trans-3-cis-5,8,11,14-eicosapentaenoyl-CoA  (mitochondria)
   Genes: Eci1 or Eci2
   Evidence: PMID 7775433, 10407780

37. 2,4-dienoyl-CoA reductase, EC 1.3.1.34
   2-trans-cis,cis,cis,cis-4,8,11,14-eicosapentaenoyl-CoA + H+ + NADPH → NADP+ + trans-3-cis-8,11,14-eicosatetraenoyl-CoA  (mitochondria)
   Genes: Decr1
   Evidence: PMID 10407780, 7775433

38. Delta(3)-Delta(2)-enoyl-CoA isomerase (trans-3-cis-8,11,14-eicosatetraenoyl-CoA), EC 5.3.3.8, 5.3.3.-
   trans-3-cis-8,11,14-eicosatetraenoyl-CoA → trans-2-cis,cis,cis-8,11,14-eicosatetraenoyl-CoA  (mitochondria)
   Genes: Ech1 or Eci1 or Eci2
   Evidence: PMID 10407780, 7775433

39. hydroxyacyl-CoA dehydrogenase trifunctional multienzyme complex, EC 4.2.1.17
   H2O + trans-2-cis,cis,cis-8,11,14-eicosatetraenoyl-CoA → 3(S)-hydroxy-dihomo-gamma-linolenoyl-CoA  (mitochondria)
   Genes: Hadha
   Evidence: PMID 7775433, 10407780, 10970790

40. 3-hydroxyacyl-CoA dehydrogenase (3(S)-hydroxy-dihomo-gamma-linolenoyl-CoA), EC 1.1.1.35, 1.1.1.211
   3(S)-hydroxy-dihomo-gamma-linolenoyl-CoA + NAD+ → 3-oxo-dihomo-gamma-linolenoyl-CoA + H+ + NADH  (mitochondria)
   Genes: Hsd17b10 and Hadha and Hadh
   Evidence: PMID 7775433, 10407780, 10970790

41. medium-chain acyl-CoA dehydrogenase (dihomo-gamma-linolenoyl-CoA), EC 1.3.8.7, 1.3.8.8, 1.3.8.9, 1.3.99.-
   dihomo-gamma-linolenoyl-CoA + FAD → FADH2 + trans-2-cis,cis,cis-8,11,14-eicosatetraenoyl-CoA  (mitochondria)
   Genes: Acadvl or Acadl or Acadm or Acad9

42. medium-chain acyl-CoA dehydrogenase (gamma-linolenoyl-CoA), EC 1.3.8.7, 1.3.8.8, 1.3.8.9, 1.3.99.-
   FAD + gamma-linolenoyl-CoA → (2E,6Z,9Z,12Z)-octadecatetraenoyl-CoA + FADH2  (mitochondria)
   Genes: Acadvl or Acadl or Acadm or Acad9
   Evidence: PMID 10407780, 7775433

43. hydroxyacyl-CoA dehydrogenase trifunctional multienzyme complex, EC 4.2.1.17
   (2E,6Z,9Z,12Z)-octadecatetraenoyl-CoA + H2O → 3(S)-hydroxy-(6Z,9Z,12Z)-octadecatrienoyl-CoA  (mitochondria)
   Genes: Hadha
   Evidence: PMID 10407780, 7775433

44. 3-hydroxyacyl-CoA dehydrogenase (3(S)-hydroxy-(6Z,9Z,12Z)-octadecatrienoyl-CoA), EC 1.1.1.35, 1.1.1.211
   3(S)-hydroxy-(6Z,9Z,12Z)-octadecatrienoyl-CoA + NAD+ ⇌ 3-oxo-(6Z,9Z,12Z)-octadecatrienoyl-CoA + H+ + NADH  (mitochondria)
   Genes: Hsd17b10 and Hadha and Hadh
   Evidence: PMID 10407780, 7775433

45. acetyl-CoA C-acyltransferase ((4Z,7Z,10Z)-hexadecatrienoyl-CoA), EC 2.3.1.16, 1.1.1.211
   (4Z,7Z,10Z)-hexadecatrienoyl-CoA + acetyl-CoA ⇌ 3-oxo-(6Z,9Z,12Z)-octadecatrienoyl-CoA + CoA  (mitochondria)
   Genes: Hadha and Hadhb and Acaa2
   Evidence: PMID 10407780, 7775433

46. medium-chain acyl-CoA dehydrogenase ((4Z,7Z,10Z)-hexadecatrienoyl-CoA), EC 1.3.8.7, 1.3.8.8, 1.3.8.9, 1.3.99.-
   (4Z,7Z,10Z)-hexadecatrienoyl-CoA + O2 → (2E,4Z,7Z,10Z)-hexadecatetraenoyl-CoA + H2O2  (mitochondria)
   Genes: Acadvl or Acadl or Acadm or Acad9
   Evidence: PMID 10407780, 7775433

47. 2,4-dienoyl-CoA reductase ((2E,4Z,7Z,10Z)-hexadecatetraenoyl-CoA), EC 1.3.1.34
   (2E,4Z,7Z,10Z)-hexadecatetraenoyl-CoA + H+ + NADPH ⇌ (3Z,7Z,10Z)-hexadecatrienoyl-CoA + NADP+  (mitochondria)
   Genes: Decr1
   Evidence: PMID 10407780, 7775433

48. Delta(3)-Delta(2)-enoyl-CoA isomerase ((3Z,7Z,10Z)-hexadecatrienoyl-CoA), EC 5.3.3.8
   (3Z,7Z,10Z)-hexadecatrienoyl-CoA → trans,cis,cis-2,7,10-hexadecatrienoyl-CoA  (mitochondria)
   Genes: Eci1 or Eci2
   Evidence: PMID 10407780, 7775433

49. acyl-CoA oxidase (arachidonyl-CoA), EC 1.3.3.6
   arachidonoyl-CoA + FAD → 2-trans-cis,cis,cis,cis-4,8,11,14-eicosapentaenoyl-CoA + FADH2  (peroxisome)
   Genes: Acox3 or Acox1
   Evidence: PMID 10407780, 7775433

50. Delta(3)-Delta(2)-enoyl-CoA isomerase, EC 5.3.3.8
   2-trans-cis,cis,cis,cis-4,8,11,14-eicosapentaenoyl-CoA → trans-3-cis-5,8,11,14-eicosapentaenoyl-CoA  (peroxisome)
   Genes: Hadha and Ehhadh and Eci1 and Eci2
   Evidence: PMID 7775433, 10407780

51. 2,4-dienoyl-CoA reductase, EC 1.3.1.34
   2-trans-cis,cis,cis,cis-4,8,11,14-eicosapentaenoyl-CoA + H+ + NADPH → NADP+ + trans-3-cis-8,11,14-eicosatetraenoyl-CoA  (peroxisome)
   Genes: Decr2
   Evidence: PMID 10407780, 7775433

52. Delta(3)-Delta(2)-enoyl-CoA isomerase (trans-3-cis-8,11,14-eicosatetraenoyl-CoA), EC 5.3.3.8
   trans-3-cis-8,11,14-eicosatetraenoyl-CoA → trans-2-cis,cis,cis-8,11,14-eicosatetraenoyl-CoA  (peroxisome)
   Genes: Hadha and Ehhadh and Eci1 and Eci2
   Evidence: PMID 10407780, 7775433

53. enoyl-CoA hydratase (trans-2-cis,cis,cis-8,11,14-eicosatetraenoyl-CoA), EC 4.2.1.17
   H2O + trans-2-cis,cis,cis-8,11,14-eicosatetraenoyl-CoA → 3(S)-hydroxy-dihomo-gamma-linolenoyl-CoA  (peroxisome)
   Genes: Hadha and Ehhadh and Eci1 and Eci2
   Evidence: PMID 7775433, 10407780, 10970790

54. 3-hydroxyacyl-CoA dehydrogenase (3(S)-hydroxy-dihomo-gamma-linolenoyl-CoA), EC 1.1.1.35, 1.1.1.211
   3(S)-hydroxy-dihomo-gamma-linolenoyl-CoA + NAD+ → 3-oxo-dihomo-gamma-linolenoyl-CoA + H+ + NADH  (peroxisome)
   Genes: (Acaa1a or Acaa1b) and Ehhadh and Hsd17b4
   Evidence: PMID 7775433, 10407780, 10970790

55. acyl-CoA oxidase (gamma-linolenoyl-CoA), EC 1.3.3.6
   FAD + gamma-linolenoyl-CoA → (2E,6Z,9Z,12Z)-octadecatetraenoyl-CoA + FADH2  (peroxisome)
   Genes: Acox3 or Acox1
   Evidence: PMID 10407780, 7775433

56. enoyl-CoA hydratase ((2E,6Z,9Z,12Z)-octadecatetraenoyl-CoA), EC 4.2.1.17
   (2E,6Z,9Z,12Z)-octadecatetraenoyl-CoA + H2O → 3(S)-hydroxy-(6Z,9Z,12Z)-octadecatrienoyl-CoA  (peroxisome)
   Genes: Hadha and Ehhadh and Eci1 and Eci2
   Evidence: PMID 10407780, 7775433

57. acyl-CoA oxidase ((4Z,7Z,10Z)-hexadecatrienoyl-CoA), EC 1.3.3.6
   (4Z,7Z,10Z)-hexadecatrienoyl-CoA + FAD → (2E,4Z,7Z,10Z)-hexadecatetraenoyl-CoA + FADH2  (peroxisome)
   Genes: Acox3 or Acox1
   Evidence: PMID 10407780, 7775433

58. 2,4-dienoyl-CoA reductase ((2E,4Z,7Z,10Z)-hexadecatetraenoyl-CoA), EC 1.3.1.34
   (2E,4Z,7Z,10Z)-hexadecatetraenoyl-CoA + H+ + NADPH ⇌ (3Z,7Z,10Z)-hexadecatrienoyl-CoA + NADP+  (peroxisome)
   Genes: Decr2
   Evidence: PMID 10407780, 7775433

59. Delta(3)-Delta(2)-enoyl-CoA isomerase ((3Z,7Z,10Z)-hexadecatrienoyl-CoA), EC 5.3.3.8
   (3Z,7Z,10Z)-hexadecatrienoyl-CoA → trans,cis,cis-2,7,10-hexadecatrienoyl-CoA  (peroxisome)
   Genes: Hadha and Ehhadh and Eci1 and Eci2
   Evidence: PMID 10407780, 7775433

Genes: Fads2, Fads1, Fads3, Elovl5, Elovl1, Elovl4, Elovl3, Elovl7, Elovl6, Elovl2, Tecr, Tecrl, Hsd17b12, Hacd3, Higd2a, Hacd1, Hacd4, Hacd2, Acox3, Acox1, Hadha, Ehhadh, Eci1, Eci2, Acaa1a, Acaa1b, Hsd17b4, Myo5b, Acadvl, Acadl, Acadm, Acad9, Decr1, Ech1, Hsd17b10, Hadh, Hadhb, Acaa2, Decr2

Subsystem: Omega-6 fatty acid metabolism